Malonyl-CoA biosynthesis in Linnemannia elongata AG-77

Class: Lipid metabolism. Proteins placed by automatic annotation (unreviewed entries).

Sub-pathway: malonyl-CoA from acetyl-CoA
Step 1 of 1: biotin carboxylase (EC 6.3.4.14); acetyl-CoA carboxylase (EC 6.4.1.2). Genes: K457DRAFT_133928 (A0A197K7T6)
  N(6)-biotinyl-L-lysyl-[protein] + hydrogencarbonate + ATP = N(6)-carboxybiotinyl-L-lysyl-[protein] + ADP + phosphate + H(+) [RHEA:13501]
  hydrogencarbonate + acetyl-CoA + ATP = malonyl-CoA + ADP + phosphate + H(+) [RHEA:11308]
